L-histidine degradation into L-glutamate in Aeromonas salmonicida subsp. pectinolytica 34mel

Class: Amino-acid degradation. Proteins placed by automatic annotation (unreviewed entries).

Sub-pathway: N-formimidoyl-L-glutamate from L-histidine
Step 1 of 3: histidine ammonia-lyase (EC 4.3.1.3). Genes: hutH (Asalp_03000, T0QL74)
  L-histidine = trans-urocanate + NH4(+) [RHEA:21232]
Step 2 of 3: urocanate hydratase (EC 4.2.1.49). Genes: hutU (Asalp_02990, T0QT24)
  4-imidazolone-5-propanoate = trans-urocanate + H2O [RHEA:13101]
Step 3 of 3: imidazolonepropionase (EC 3.5.2.7). Genes: hutI (Asalp_02970, T0PHZ8)
  4-imidazolone-5-propanoate + H2O = N-formimidoyl-L-glutamate [RHEA:23660]

Sub-pathway: L-glutamate from N-formimidoyl-L-glutamate (hydrolase route)
Step 1 of 1: formimidoylglutamase (EC 3.5.3.8). Genes: hutG (Asalp_02980, T0PEA6)
  N-formimidoyl-L-glutamate + H2O = formamide + L-glutamate [RHEA:22492]
